S-adenosyl-L-methionine biosynthesis in Aedes aegypti

Class: Amino-acid biosynthesis. Proteins placed by automatic annotation (unreviewed entries).

Sub-pathway: S-adenosyl-L-methionine from L-methionine
Step 1 of 1: methionine adenosyltransferase (EC 2.5.1.6). Genes: 5564925 (A0A6I8TTR1)
  L-methionine + ATP + H2O = S-adenosyl-L-methionine + phosphate + diphosphate [RHEA:21080]
